Clusters of the STRING functional association network
Organism: Corchorus capsularis
Each line gives the genes, then the name.

CCACVL1_27079, CCACVL1_24780, CCACVL1_18142, CCACVL1_14203, CCACVL1_12012 -> Mixed, incl. DUF761-associated sequence motif , and Copper ion binding
CCACVL1_20721, CCACVL1_17733, CCACVL1_17384, CCACVL1_09172, CCACVL1_03601 -> Mixed, incl. Plant calmodulin-binding domain, and E3 ubiquitin-protein ligase MBR1/2-like
CCACVL1_24735, CCACVL1_23656, CCACVL1_21283, CCACVL1_19945, CCACVL1_17723, CCACVL1_17414, CCACVL1_16818, CCACVL1_16237, CCACVL1_14862, CCACVL1_14033, CCACVL1_08095 -> Mixed, incl. The fantastic four family, and Regulation of photomorphogenesis
CCACVL1_24735, CCACVL1_23656, CCACVL1_17723, CCACVL1_16818, CCACVL1_14862, CCACVL1_08095 -> Mixed, incl. The fantastic four family, and Regulation of photomorphogenesis
CCACVL1_30660, CCACVL1_26007, CCACVL1_25890, CCACVL1_23208, CCACVL1_18913, CCACVL1_14036, CCACVL1_11956, CCACVL1_10271, CCACVL1_07743, CCACVL1_06079 -> Mixed, incl. Procambium histogenesis, and Protein BRANCHLESS TRICHOME-like
CCACVL1_25890, CCACVL1_23208, CCACVL1_18913, CCACVL1_14036, CCACVL1_10271 -> Mixed, incl. Procambium histogenesis, and Snf7
CCACVL1_30660, CCACVL1_26007, CCACVL1_11956, CCACVL1_07743, CCACVL1_06079 -> Mixed, incl. Protein BRANCHLESS TRICHOME-like, and Toll - interleukin 1 - resistance
CCACVL1_26351, CCACVL1_23908, CCACVL1_22172, CCACVL1_19365, CCACVL1_16946, CCACVL1_16430, CCACVL1_13916, CCACVL1_09705, CCACVL1_07045, CCACVL1_06939, CCACVL1_01487 -> Mixed, incl. B3 domain-containing protein REM16-like, and Essential protein Yae1, N-terminal
CCACVL1_26351, CCACVL1_22172, CCACVL1_19365, CCACVL1_07045, CCACVL1_01487 -> Mixed, incl. Kinesin-like protein KIF15/KIN-12, and L10-interacting MYB domain-containing protein
CCACVL1_23908, CCACVL1_16946, CCACVL1_16430, CCACVL1_13916, CCACVL1_06939 -> Mixed, incl. SPEAR family, and Domain of unknown function DUF6469
CCACVL1_30267, CCACVL1_29015, CCACVL1_28921, CCACVL1_28490, CCACVL1_28041, CCACVL1_27390, CCACVL1_27051, CCACVL1_24692, CCACVL1_24381, CCACVL1_23973, CCACVL1_23972, CCACVL1_23597, CCACVL1_22692, CCACVL1_21559, CCACVL1_20443, CCACVL1_20388, CCACVL1_19673, CCACVL1_19208, CCACVL1_18760, CCACVL1_18176, CCACVL1_17667, CCACVL1_16897, CCACVL1_15536, CCACVL1_15161, CCACVL1_14389, CCACVL1_14110, CCACVL1_13328, CCACVL1_13260, CCACVL1_13124, CCACVL1_13015, CCACVL1_12392, CCACVL1_10356, CCACVL1_10351, CCACVL1_09248, CCACVL1_09078, CCACVL1_08708, CCACVL1_08640, CCACVL1_08377, CCACVL1_07849, CCACVL1_03587, CCACVL1_02664, CCACVL1_00386 -> Mostly uncharacterized, incl. Brevis radix (BRX) domain, and FAR1 DNA binding domain
CCACVL1_30267, CCACVL1_29015, CCACVL1_28921, CCACVL1_28490, CCACVL1_28041, CCACVL1_27051, CCACVL1_23972, CCACVL1_23597, CCACVL1_20443, CCACVL1_19673, CCACVL1_19208, CCACVL1_18176, CCACVL1_14389, CCACVL1_13124, CCACVL1_13015, CCACVL1_12392, CCACVL1_10356, CCACVL1_10351, CCACVL1_09248, CCACVL1_08640, CCACVL1_07849, CCACVL1_03587, CCACVL1_02664, CCACVL1_00386 -> Mostly uncharacterized, incl. MADF domain, and Protein BPS1, chloroplastic
CCACVL1_30267, CCACVL1_29015, CCACVL1_28490, CCACVL1_28041, CCACVL1_27051, CCACVL1_23597, CCACVL1_20443, CCACVL1_19673, CCACVL1_19208, CCACVL1_18176, CCACVL1_13124, CCACVL1_12392, CCACVL1_09248, CCACVL1_07849 -> Mostly uncharacterized, incl. MADF domain, and Protein BPS1, chloroplastic
CCACVL1_28490, CCACVL1_27051, CCACVL1_19208, CCACVL1_18176, CCACVL1_07849 -> Mixed, incl. Protein BPS1, chloroplastic, and UCH proteinases
CCACVL1_30267, CCACVL1_29015, CCACVL1_28041, CCACVL1_23597, CCACVL1_19673, CCACVL1_12392 -> Mixed, incl. Modulation by virus of host process, and GET complex
CCACVL1_23972, CCACVL1_14389, CCACVL1_10351, CCACVL1_03587, CCACVL1_02664, CCACVL1_00386 -> Mixed, incl. Transcription factor AIB/MYC-like, and Protein BRANCHLESS TRICHOME-like
CCACVL1_27390, CCACVL1_24692, CCACVL1_24381, CCACVL1_23973, CCACVL1_22692, CCACVL1_21559, CCACVL1_20388, CCACVL1_18760, CCACVL1_17667, CCACVL1_16897, CCACVL1_15536, CCACVL1_15161, CCACVL1_14110, CCACVL1_13328, CCACVL1_13260, CCACVL1_09078, CCACVL1_08708, CCACVL1_08377 -> Mostly uncharacterized, incl. Brevis radix (BRX) domain, and Protein SOSEKI, magnoliopsida
CCACVL1_27390, CCACVL1_24692, CCACVL1_23973, CCACVL1_22692, CCACVL1_21559, CCACVL1_20388, CCACVL1_18760, CCACVL1_17667, CCACVL1_16897, CCACVL1_15536, CCACVL1_08377 -> Mostly uncharacterized, incl. Protein SOSEKI, magnoliopsida, and GBF-interacting protein 1, N-terminal
CCACVL1_24692, CCACVL1_23973, CCACVL1_22692, CCACVL1_20388, CCACVL1_17667, CCACVL1_08377 -> Mixed, incl. Protein SOSEKI, magnoliopsida, and Amyloplast
CCACVL1_27390, CCACVL1_21559, CCACVL1_18760, CCACVL1_16897, CCACVL1_15536 -> Mixed, incl. GBF-interacting protein 1, N-terminal, and RF2-like transcription factor, bZIP domain
CCACVL1_30806, CCACVL1_29510, CCACVL1_29172, CCACVL1_27001, CCACVL1_24433, CCACVL1_23331, CCACVL1_22018, CCACVL1_21865, CCACVL1_21850, CCACVL1_21297, CCACVL1_20931, CCACVL1_19896, CCACVL1_19776, CCACVL1_19364, CCACVL1_18741, CCACVL1_18601, CCACVL1_18235, CCACVL1_18137, CCACVL1_15346, CCACVL1_15276, CCACVL1_13491, CCACVL1_12940, CCACVL1_12557, CCACVL1_11823, CCACVL1_11390, CCACVL1_10652, CCACVL1_10650, CCACVL1_10589, CCACVL1_10590, CCACVL1_09864, CCACVL1_09788, CCACVL1_06775, CCACVL1_04134, CCACVL1_02552, CCACVL1_00274 -> Mixed, incl. S-locus glycoprotein domain, and Helix loop helix domain
CCACVL1_29510, CCACVL1_29172, CCACVL1_27001, CCACVL1_24433, CCACVL1_23331, CCACVL1_20931, CCACVL1_19364, CCACVL1_18741, CCACVL1_18235, CCACVL1_18137, CCACVL1_13491, CCACVL1_12557, CCACVL1_11823, CCACVL1_10652, CCACVL1_10650, CCACVL1_09788, CCACVL1_00274 -> Mostly uncharacterized, incl. Protein WVD2-like 5/6, and Regulation of short-day photoperiodism, flowering
CCACVL1_29510, CCACVL1_27001, CCACVL1_20931, CCACVL1_19364, CCACVL1_18137, CCACVL1_13491, CCACVL1_12557, CCACVL1_11823, CCACVL1_10652, CCACVL1_09788 -> Mixed, incl. Sterile alpha motif., and L10-interacting MYB domain-containing protein
CCACVL1_27001, CCACVL1_19364, CCACVL1_18137, CCACVL1_13491, CCACVL1_10652 -> Mixed, incl. L10-interacting MYB domain-containing protein, and ESC/E(Z) complex
CCACVL1_29172, CCACVL1_23331, CCACVL1_18741, CCACVL1_10650, CCACVL1_00274 -> Mixed, incl. Protein WVD2-like 5/6, and D-mannose binding lectin
CCACVL1_30806, CCACVL1_22018, CCACVL1_21850, CCACVL1_21297, CCACVL1_19896, CCACVL1_19776, CCACVL1_18601, CCACVL1_15346, CCACVL1_15276, CCACVL1_12940, CCACVL1_11390, CCACVL1_10589, CCACVL1_10590, CCACVL1_09864, CCACVL1_06775, CCACVL1_04134, CCACVL1_02552 -> Mostly uncharacterized, incl. Jacalin-like lectin domain, plant, and Protein enhanced disease resistance 4-like
CCACVL1_30806, CCACVL1_21850, CCACVL1_19896, CCACVL1_18601, CCACVL1_15276, CCACVL1_10589, CCACVL1_10590, CCACVL1_09864, CCACVL1_06775, CCACVL1_04134 -> Mixed, incl. Jacalin-like lectin domain, plant, and Protein enhanced disease resistance 4-like
CCACVL1_21850, CCACVL1_19896, CCACVL1_10589, CCACVL1_06775, CCACVL1_04134 -> Mixed, incl. Protein enhanced disease resistance 4-like, and Agenet domain
CCACVL1_30806, CCACVL1_18601, CCACVL1_15276, CCACVL1_10590, CCACVL1_09864 -> Mixed, incl. Jacalin-like lectin domain, plant, and Response to calcium ion
CCACVL1_21297, CCACVL1_15346, CCACVL1_12940, CCACVL1_11390, CCACVL1_02552 -> Mixed, incl. Senescence regulator, and Basic helix-loop-helix leucine zipper transcription factor
CCACVL1_26320, CCACVL1_24477, CCACVL1_08654, CCACVL1_07696, CCACVL1_06986 -> Mixed, incl. ABI family, and Proximal/distal pattern formation
CCACVL1_22686, CCACVL1_22246, CCACVL1_19340, CCACVL1_17809, CCACVL1_07474 -> Mixed, incl. E3 ubiquitin-protein ligase RFI2, and Transcription factor LHW-like
CCACVL1_30759, CCACVL1_30659, CCACVL1_28617, CCACVL1_28337, CCACVL1_27470, CCACVL1_26653, CCACVL1_26443, CCACVL1_26038, CCACVL1_24942, CCACVL1_23353, CCACVL1_23286, CCACVL1_23029, CCACVL1_22185, CCACVL1_21051, CCACVL1_20816, CCACVL1_19913, CCACVL1_19621, CCACVL1_18941, CCACVL1_16483, CCACVL1_15696, CCACVL1_13093, CCACVL1_12588, CCACVL1_11605, CCACVL1_10861, CCACVL1_10661, CCACVL1_10139, CCACVL1_07373, CCACVL1_07307, CCACVL1_02945, CCACVL1_02627 -> Mixed, incl. B3 domain-containing transcription factor LEC2-like, and DNA-binding domain superfamily
CCACVL1_30759, CCACVL1_30659, CCACVL1_28617, CCACVL1_27470, CCACVL1_26653, CCACVL1_26038, CCACVL1_24942, CCACVL1_23286, CCACVL1_23029, CCACVL1_21051, CCACVL1_20816, CCACVL1_18941, CCACVL1_15696, CCACVL1_13093, CCACVL1_12588, CCACVL1_10861, CCACVL1_10661, CCACVL1_10139, CCACVL1_07373, CCACVL1_07307, CCACVL1_02945, CCACVL1_02627 -> Mostly uncharacterized, incl. B3 domain-containing transcription factor LEC2-like, and Cilium
CCACVL1_30759, CCACVL1_28617, CCACVL1_26653, CCACVL1_24942, CCACVL1_23286, CCACVL1_23029, CCACVL1_21051, CCACVL1_18941, CCACVL1_13093, CCACVL1_12588, CCACVL1_10661, CCACVL1_07373, CCACVL1_07307, CCACVL1_02627 -> Mostly uncharacterized, incl. Cilium, and Protein DYAD/AMEIOTIC 1
CCACVL1_30759, CCACVL1_28617, CCACVL1_13093, CCACVL1_10661, CCACVL1_02627 -> Mixed, incl. Protein BPS1, chloroplastic, and Cell wall/vacuolar inhibitor of fructosidase
CCACVL1_23286, CCACVL1_18941, CCACVL1_12588, CCACVL1_07373, CCACVL1_07307 -> Mixed, incl. Protein DYAD/AMEIOTIC 1, and Methyl-CpG-binding domain-containing protein 10/11
CCACVL1_26038, CCACVL1_15696, CCACVL1_10861, CCACVL1_10139, CCACVL1_02945 -> Mixed, incl. Regulation of ATP metabolic process, and Domain of unknown function (DUF3474)
CCACVL1_27190, CCACVL1_26877, CCACVL1_15992, CCACVL1_14734, CCACVL1_14426, CCACVL1_06686 -> Programmed cell death protein 2, C-terminal, and Single-strand binding protein family
CCACVL1_28337, CCACVL1_23353, CCACVL1_22185, CCACVL1_19913, CCACVL1_11605 -> Mixed, incl. ACT domain, and Protein of unknown function DUF789
